Pathway: Methane metabolism - Natronorubrum aibiense
KEGG pathway nas00680
Organism: Natronorubrum aibiense (Prokaryotes > Archaea > Methanobacteriota > Natronorubrum)
The steps and any description are KEGG's general ones. This genome's genes are matched to them by orthology.
Class: Metabolism > Energy metabolism

F420 biosynthesis, archaea (module M00378, complete in this genome):
1. 5-Amino-6-(1-D-ribitylamino)uracil => 5-Amino-5-(4-hydroxybenzyl)-6-(D-ribitylimino)-5,6-dihydrouracil. 5-Amino-6-(1-D-ribitylamino)uracil + L-Tyrosine + S-Adenosyl-L-methionine <=> 5-Amino-5-(4-hydroxybenzyl)-6-(D-ribitylimino)-5,6-dihydrouracil + Iminoglycine + L-Methionine + 5'-Deoxyadenosine (R12161, EC 2.5.1.147). Catalysed by 5-amino-6-(D-ribitylamino)uracil---L-tyrosine 4-hydroxyphenyl transferase: cofH (GCU68_09425).
2. 5-Amino-5-(4-hydroxybenzyl)-6-(D-ribitylimino)-5,6-dihydrouracil => 7,8-Didemethyl-8-hydroxy-5-deazariboflavin. 5-Amino-5-(4-hydroxybenzyl)-6-(D-ribitylimino)-5,6-dihydrouracil + S-Adenosyl-L-methionine <=> 7,8-Didemethyl-8-hydroxy-5-deazariboflavin + Ammonia + L-Methionine + 5'-Deoxyadenosine (R12162, EC 4.3.1.32). Catalysed by 7,8-didemethyl-8-hydroxy-5-deazariboflavin synthase: cofG (GCU68_09400).
3. New starting compound: (2S)-2-Phospholactate => (2S)-Lactyl-2-diphospho-5'-guanosine. (2S)-2-Phospholactate + GTP <=> (2S)-Lactyl-2-diphospho-5'-guanosine + Diphosphate (R09397, EC 2.7.7.68). Catalysed by 2-phospho-L-lactate/phosphoenolpyruvate guanylyltransferase: cofC (GCU68_09395).
4. (2S)-Lactyl-2-diphospho-5'-guanosine + 7,8-Didemethyl-8-hydroxy-5-deazariboflavin => Coenzyme F420-0. 7,8-Didemethyl-8-hydroxy-5-deazariboflavin + (2S)-Lactyl-2-diphospho-5'-guanosine <=> Coenzyme F420-0 + GMP (R09398, EC 2.7.8.28). Catalysed by LPPG:FO 2-phospho-L-lactate transferase: GCU68_14710.
5. Coenzyme F420-0 => Coenzyme F420-1. Coenzyme F420-0 + GTP + L-Glutamate <=> Coenzyme F420-1 + GDP + Orthophosphate (R09399, EC 6.3.2.31). Catalysed by coenzyme F420-0:L-glutamate ligase / coenzyme F420-1:gamma-L-glutamate ligase: GCU68_07735.
6. Coenzyme F420-1 => Coenzyme F420. Coenzyme F420-1 + GTP + L-Glutamate <=> Coenzyme F420 + GDP + Orthophosphate (R09400, EC 6.3.2.34). Catalysed by coenzyme F420-0:L-glutamate ligase / coenzyme F420-1:gamma-L-glutamate ligase: GCU68_07735.

Formaldehyde assimilation, serine pathway (module M00346, partly present):
1. Glycine => L-Serine. 5,10-Methylenetetrahydrofolate + Glycine + H2O <=> Tetrahydrofolate + L-Serine (R00945, EC 2.1.2.1). Catalysed by glycine hydroxymethyltransferase: GCU68_14170, GCU68_06390.
2. L-Serine => Hydroxypyruvate. L-Serine + Glyoxylate <=> Hydroxypyruvate + Glycine (R00588, EC 2.6.1.45). Catalysed by alanine-glyoxylate transaminase / serine-glyoxylate transaminase / serine-pyruvate transaminase: GCU68_14850.
3. Hydroxypyruvate => D-Glycerate. Reaction R01388. No gene is listed for this step.
4. D-Glycerate => 2-Phospho-D-glycerate. D-Glycerate + ATP <=> 2-Phospho-D-glycerate + ADP (R08572, EC 2.7.1.165). Catalysed by glycerate 2-kinase: GCU68_00680.
5. 2-Phospho-D-glycerate <=> Phosphoenolpyruvate. 2-Phospho-D-glycerate <=> Phosphoenolpyruvate + H2O (R00658, EC 4.2.1.11). Catalysed by enolase 1/2/3: GCU68_00135.
6. Phosphoenolpyruvate => Oxaloacetate. Orthophosphate + Oxaloacetate <=> H2O + Phosphoenolpyruvate + CO2 (R00345, EC 4.1.1.31). Catalysed by phosphoenolpyruvate carboxylase: GCU68_00325.
7. Oxaloacetate => (S)-Malate. (S)-Malate + NAD+ <=> Oxaloacetate + NADH + H+ (R00342, EC 1.1.1.37). Catalysed by malate dehydrogenase: GCU68_06035.
8. (S)-Malate => L-Malyl-CoA. Reaction R01256. No gene is listed for this step.
9. L-Malyl-CoA => Glyoxylate. Reaction R00473. No gene is listed for this step.
10. Glyoxylate => Glycine. Reaction R00588 (GCU68_14850), as in step 2 of module M00346.

Serine biosynthesis, glycerate-3P => serine (module M00020, partly present):
1. 3-Phospho-D-glycerate => 3-Phosphonooxypyruvate. 3-Phospho-D-glycerate + NAD+ <=> 3-Phosphonooxypyruvate + NADH + H+ (R01513, EC 1.1.1.95). Catalysed by D-3-phosphoglycerate dehydrogenase / 2-oxoglutarate reductase: GCU68_06610.
2. 3-Phosphonooxypyruvate => O-Phospho-L-serine. Reaction R04173. No gene is listed for this step.
3. O-Phospho-L-serine => L-Serine. O-Phospho-L-serine + H2O <=> L-Serine + Orthophosphate (R00582, EC 3.1.3.3). Catalysed by phosphoserine phosphatase: serB (GCU68_06590).

Further reactions:
- 5-Formyl-5,6,7,8-tetrahydromethanopterin <=> 5,10-Methenyltetrahydromethanopterin. 5,10-Methenyltetrahydromethanopterin + H2O <=> 5-Formyl-5,6,7,8-tetrahydromethanopterin + H+ (R03464, EC 3.5.4.27). Catalysed by methenyltetrahydromethanopterin cyclohydrolase: GCU68_16020.
- 5,10-Methylenetetrahydromethanopterin => 5-Methyl-5,6,7,8-tetrahydromethanopterin. 5,10-Methylenetetrahydromethanopterin + Reduced coenzyme F420 <=> 5-Methyl-5,6,7,8-tetrahydromethanopterin + Coenzyme F420 (R04464, EC 1.5.98.2). Catalysed by 5,10-methylenetetrahydromethanopterin reductase: GCU68_07730.
- Coenzyme M 7-mercaptoheptanoylthreonine-phosphate heterodisulfide => Coenzyme B + Coenzyme M. Coenzyme B + Coenzyme M + 2 Reduced ferredoxin + 2 CO2 + 2 H+ <=> Coenzyme M 7-mercaptoheptanoylthreonine-phosphate heterodisulfide + 2 Oxidized ferredoxin + 2 Formate (R11944, EC 1.8.98.6). Catalysed by formate dehydrogenase (coenzyme F420) alpha subunit: GCU68_09540.
- Acetate <=> Acetyl-CoA. ATP + Acetate + CoA <=> AMP + Diphosphate + Acetyl-CoA (R00235, EC 6.2.1.1). Catalysed by acetyl-CoA synthetase: GCU68_02865, GCU68_02200, acs (GCU68_10845), acs (GCU68_10855), GCU68_20025, GCU68_14555, GCU68_20420, GCU68_06290, GCU68_12550.
- L-Tyrosine => Tyramine. L-Tyrosine <=> Tyramine + CO2 (R00736, EC 4.1.1.25). Catalysed by tyrosine decarboxylase / aspartate 1-decarboxylase: mfnA (GCU68_10160).
- (2R)-3-Sulfolactate => 3-Sulfopyruvate. (2R)-3-Sulfolactate + NAD+ <=> 3-Sulfopyruvate + NADH + H+ (R07136, EC 1.1.1.37). Catalysed by malate dehydrogenase: GCU68_06035.
- Glycerone phosphate <=> D-Fructose 1,6-bisphosphate. D-Fructose 1,6-bisphosphate <=> Glycerone phosphate + D-Glyceraldehyde 3-phosphate (R01068, EC 4.1.2.13). Catalysed by fructose-bisphosphate aldolase, class I: GCU68_12210; fructose-bisphosphate aldolase / 2-amino-3,7-dideoxy-D-threo-hept-6-ulosonate synthase: GCU68_10270.
- D-Fructose 1,6-bisphosphate => D-Fructose 6-phosphate. D-Fructose 1,6-bisphosphate + H2O <=> D-Fructose 6-phosphate + Orthophosphate (R00762, EC 3.1.3.11). Catalysed by fructose-1,6-bisphosphatase I: GCU68_12215.
- L-Serine => 5,10-Methylenetetrahydromethanopterin. L-Serine + 5,6,7,8-Tetrahydromethanopterin <=> 5,10-Methylenetetrahydromethanopterin + Glycine + H2O (R09099, EC 2.1.2.1). Catalysed by glycine hydroxymethyltransferase: GCU68_14170, GCU68_06390.
- 2-Phospho-D-glycerate <=> 3-Phospho-D-glycerate (R01518, EC 5.4.2.12). Catalysed by 2,3-bisphosphoglycerate-independent phosphoglycerate mutase: GCU68_09330.
- Phosphoenolpyruvate => Enolpyruvoyl-2-diphospho-5'-guanosine. Phosphoenolpyruvate + GTP <=> Enolpyruvoyl-2-diphospho-5'-guanosine + Diphosphate (R12646, EC 2.7.7.105). Catalysed by 2-phospho-L-lactate/phosphoenolpyruvate guanylyltransferase: cofC.
- Enolpyruvoyl-2-diphospho-5'-guanosine + 7,8-Didemethyl-8-hydroxy-5-deazariboflavin => Dehydro coenzyme F420-0. Enolpyruvoyl-2-diphospho-5'-guanosine + 7,8-Didemethyl-8-hydroxy-5-deazariboflavin <=> GMP + Dehydro coenzyme F420-0 (R12648, EC 2.7.8.28). Catalysed by LPPG:FO 2-phospho-L-lactate transferase: GCU68_14710.
- Formate => CO2. Formate + Coenzyme F420 <=> CO2 + Reduced coenzyme F420 (R10797, EC 1.17.98.3). Catalysed by formate dehydrogenase (coenzyme F420) alpha subunit: GCU68_09540.
- Acetyl-CoA => Pyruvate. 2 Reduced ferredoxin + Acetyl-CoA + CO2 + 2 H+ <=> 2 Oxidized ferredoxin + Pyruvate + CoA (R01196, EC 1.2.7.1). Catalysed by pyruvate ferredoxin oxidoreductase alpha subunit: GCU68_13160; pyruvate ferredoxin oxidoreductase beta subunit: GCU68_13165.
- Pyruvate => Phosphoenolpyruvate. ATP + Pyruvate + H2O <=> AMP + Phosphoenolpyruvate + Orthophosphate (R00199, EC 2.7.9.2). Catalysed by pyruvate, water dikinase: ppsA (GCU68_10155).
- Coenzyme F420 => Reduced coenzyme F420. Coenzyme F420 + Hydrogen <=> Reduced coenzyme F420 (R03025, EC 1.12.98.1). Catalysed by coenzyme F420 hydrogenase subunit beta: GCU68_05190.
- Formaldehyde => Formate. Formaldehyde + NAD+ + H2O <=> Formate + NADH + H+ (R00604, EC 1.2.1.46). Catalysed by glutathione-independent formaldehyde dehydrogenase: GCU68_09520.
- D-Fructose 6-phosphate => D-Fructose 1,6-bisphosphate. ADP + D-Fructose 6-phosphate <=> AMP + D-Fructose 1,6-bisphosphate (R05805, EC 2.7.1.146). Catalysed by ADP-dependent phosphofructokinase/glucokinase: GCU68_12220.

Modules complete in this genome:
- F420 biosynthesis, archaea (M00378)
